Folate Metabolism in Leucobacter celer subsp astrifaciens CBX151
Subsystem of EMBL GEMs Leucobacter celer subsp astrifaciens CBX151, a genome-scale metabolic model of Leucobacter celer subsp astrifaciens CBX151. It holds 14 reactions and 15 genes.
The model file names no subsystems; reactions are grouped by the subsystem or pathway that their identifiers have in BiGG, VMH, KEGG or MetaCyc, so a group may be only a fragment of its pathway.

1. Glycolaldehyde dehydrogenase (GCALDD), EC 1.2.1.21
   Glycolaldehyde + H2O + NAD+ → Glycolate + 2 H+ + NADH  (cytosol)
   Genes: WP_053384233.1 or WP_053384555.1 or WP_083451684.1

2. 2-amino-4-hydroxy-6-hydroxymethyldihydropteridine diphosphokinase (HPPK)
   ATP + 2 Amino 4 hydroxy 6 hydroxymethyl 7 8 dihydropteridine → AMP + H+ + 2 Amino 4 hydroxy 6 hydroxymethyl 7 8 dihydropteridine diphosphate  (cytosol)
   Genes: WP_053382822.1

3. Dihydropteroate synthase (FOLD3), EC 2.5.1.15
   4-Aminobenzoate + 2 Amino 4 hydroxy 6 hydroxymethyl 7 8 dihydropteridine diphosphate → Dihydropteroate + Diphosphate  (cytosol)
   Genes: WP_083451469.1

4. Dihydrofolate reductase (DHFOR2)
   7,8-Dihydrofolate + NADP+ ⇌ NADPH + Folate  (cytosol)

5. Folate reductase (FOLR2), EC 1.5.1.3
   NADPH + Folate → 7,8-Dihydrofolate + NADP+  (cytosol)
   Genes: WP_053383683.1

6. Aminomethyltransferase (FOMETRi), EC 2.1.2.10
   5-Formyltetrahydrofolate + H+ → H2O + 5,10-Methenyltetrahydrofolate  (cytosol)
   Genes: WP_053384577.1 or WP_083451838.1

7. Methenyltetrahydrofolate cyclohydrolase (MTHFC), EC 3.5.4.9
   H2O + 5,10-Methenyltetrahydrofolate ⇌ 10-Formyltetrahydrofolate + H+  (cytosol)
   Genes: WP_053384352.1

8. Formyltetrahydrofolate deformylase (FTHFD), EC 3.5.1.10
   10-Formyltetrahydrofolate + H2O → Formate + H+ + 5,6,7,8-Tetrahydrofolate  (cytosol)
   Genes: WP_053384438.1 or WP_083451420.1

9. Glycine Cleavage System (GLYCL), EC 2.1.2.10
   Glycine + NAD+ + 5,6,7,8-Tetrahydrofolate → CO2 + 5,10-Methylenetetrahydrofolate + NADH + Ammonium  (cytosol)
   Genes: WP_053384466.1

10. Methylenetetrahydrofolate dehydrogenase (NADP) (MTHFD), EC 1.5.1.5
   5,10-Methylenetetrahydrofolate + NADP+ ⇌ 5,10-Methenyltetrahydrofolate + NADPH  (cytosol)
   Genes: WP_053384352.1

11. Tetrahydrofolate aminomethyltransferase (THFAT), EC 2.1.2.10
   H2O + 5,10-Methenyltetrahydrofolate → 5-Formyltetrahydrofolate + H+  (cytosol)

12. Methylenetetrahydrofolate dehydrogenase  NAD (MTHFD2i), EC 1.5.1.15
   5,10-Methylenetetrahydrofolate + NAD+ → 5,10-Methenyltetrahydrofolate + NADH  (cytosol)
   Genes: WP_053383318.1 or WP_053384352.1

13. 5,10-methylenetetrahydrofolate reductase (NADH) (MTHFR2), EC 1.5.1.20
   2 H+ + 5,10-Methylenetetrahydrofolate + NADH → 5-Methyltetrahydrofolate + NAD+  (cytosol)
   Genes: WP_053383574.1

14. 5 10 methylenetetrahydrofolatereductase  NADPH (MTHFR3), EC 1.5.1.20
   2 H+ + 5,10-Methylenetetrahydrofolate + NADPH → 5-Methyltetrahydrofolate + NADP+  (cytosol)
   Genes: WP_053383574.1 or WP_053384881.1